A KEGG organism pathway
Organism: Planococcus donghaensis (Prokaryotes > Bacteria > Bacilli > Planococcus)
Derived from the reference map by orthology, which does not show that the pathway is active here.

[Reaction sequence 1 (genes listed for only part of it)]
1. D-Glucose 1-phosphate => UDP-glucose. Reaction R00289. No gene is listed for this step.
2. UDP-glucose => UDP-6-sulfoquinovose. UDP-glucose + Sulfite <=> UDP-6-sulfoquinovose + H2O (R05775, EC 3.13.1.1). Catalysed by UDP-sulfoquinovose synthase: BCM40_12280.
3. UDP-6-sulfoquinovose + 1,2-Diacyl-sn-glycerol => Sulfoquinovosyldiacylglycerol. UDP-6-sulfoquinovose + 1,2-Diacyl-sn-glycerol <=> Sulfoquinovosyldiacylglycerol + UDP (R06867). Catalysed by sulfoquinovosyltransferase: BCM40_12285.

[Further reactions]
* (2S)-3-Sulfolactaldehyde => (S)-3-Sulfolactate. (2S)-3-Sulfolactaldehyde + NADP+ + H2O <=> (S)-3-Sulfolactate + NADPH + H+ (R11678, EC 1.2.1.97). Catalysed by 3-sulfolactaldehyde dehydrogenase: BCM40_12730.
* Links (2S)-3-Sulfolactaldehyde and (S)-3-Sulfolactate. (2S)-3-Sulfolactaldehyde + NAD+ + H2O <=> (S)-3-Sulfolactate + NADH + H+ (R11677, EC 1.2.1.97). Catalysed by 3-sulfolactaldehyde dehydrogenase: BCM40_12730.
* (2R)-3-Sulfolactate <=> 3-Sulfopyruvate. (2R)-3-Sulfolactate + NAD+ <=> 3-Sulfopyruvate + NADH + H+ (R07136, EC 1.1.1.37). Catalysed by malate dehydrogenase: BCM40_03735, BCM40_09915.

Name of this pathway: Sulfoquinovose metabolism - Planococcus donghaensis
KEGG pathway pdg00566
